Sulfur relay system - Methylomicrobium lacus
KEGG pathway mlau04122
Organism: Methylomicrobium lacus (Prokaryotes > Bacteria > other Gammaproteobacteria > Methylomicrobium)
Projected from a reference pathway through KEGG orthologs, so not all of it need apply to this organism.
Only part of this genome's gene assignments is listed here.
Class: Genetic Information Processing > Folding, sorting and degradation

Interactions and regulation (reference wiring, genes placed by orthology)
tusB activates tusC.
tusD activates tusC.

Genes
mnmA (ACEPPP_14275): tRNA 2-thiouridine(34) synthase MnmA [K00566; EC 2.8.1.13]
ACEPPP_18680: tRNA (5-methylaminomethyl-2-thiouridylate)-methyltransferase [K00566; EC 2.8.1.13]
moaD (ACEPPP_13865): sulfur-carrier protein [K03636]
moaC (ACEPPP_13860): cyclic pyranopterin monophosphate synthase [K03637; EC 4.6.1.17]
moaB (ACEPPP_17940): molybdopterin adenylyltransferase [K03638; EC 2.7.7.75]
moaA (ACEPPP_14915): GTP 3',8-cyclase [K03639; EC 4.1.99.22]
ACEPPP_07135: cysteine desulfurase family protein [K04487; EC 2.8.1.7]
tusD (ACEPPP_08830): tRNA 2-thiouridine synthesizing protein D [K07235; EC 2.8.1.-]
tusC (ACEPPP_08835): tRNA 2-thiouridine synthesizing protein C [K07236]
tusB (ACEPPP_00730): tRNA 2-thiouridine synthesizing protein B [K07237]
